Clusters of the STRING functional association network
Organism: Pseudomonas fragi

Mixed, incl. Exonuclease, and Lipid-binding: ARQ75716.1, ARQ75717.1, ARQ75718.1, ARQ76657.1, ARQ76658.1, fbp, ARQ77043.1
Mostly uncharacterized, incl. Modified amino acid binding, and tRNA 2-O-methyltransferase activity: ARQ72885.1, rlmG, ARQ73370.1, ARQ74079.1, ARQ74995.1, ARQ74996.1, ARQ75477.1, ARQ75478.1, ARQ75479.1, ARQ75480.1, ARQ76395.1, ARQ76396.1, ARQ76782.1
Mixed, incl. Modified amino acid binding, and Conserved hypothetical protein 95: ARQ72885.1, rlmG, ARQ73370.1, ARQ74079.1, ARQ76395.1, ARQ76396.1, ARQ76782.1
Mixed, incl. Response to arsenic-containing substance, and NADPH dehydrogenase (quinone) activity: ARQ72788.1, ARQ72789.1, ARQ72790.1, ARQ72791.1, ARQ73773.1, ARQ73774.1, arsC, arsH, ARQ74671.1, ARQ74672.1, ARQ74673.1, ARQ75922.1, ARQ75923.1, dapD, ARQ75925.1, ARQ75926.1
Mixed, incl. Arsenate reductase activity, and Regulation of intracellular pH: ARQ75922.1, ARQ75923.1, dapD, ARQ75925.1, ARQ75926.1
Response to arsenic-containing substance, and NADPH dehydrogenase (quinone) activity: ARQ73773.1, ARQ73774.1, arsC, arsH, ARQ74671.1, ARQ74672.1, ARQ74673.1
Mixed, incl. C4-dicarboxylate transport, and EamA-like transporter family: ARQ72916.1, ARQ72917.1, ARQ74096.1, ARQ74097.1, ARQ74098.1, ARQ74099.1, ARQ74100.1, ARQ74494.1, ARQ74495.1, ARQ74496.1, ARQ74497.1, B6D87_09845, ARQ74499.1, ARQ74500.1, ARQ75234.1, ARQ75235.1, ARQ75236.1, ARQ75429.1, ARQ75751.1, ARQ75871.1, ARQ75872.1, ARQ75873.1, ARQ75874.1, ARQ76285.1, ARQ76286.1, ARQ76287.1, ARQ76511.1
Mixed, incl. C4-dicarboxylate transport, and Peptidase inhibitor I78 family: ARQ72916.1, ARQ72917.1, ARQ74096.1, ARQ74097.1, ARQ74098.1, ARQ74099.1, ARQ74100.1, B6D87_09845, ARQ74499.1, ARQ74500.1, ARQ75234.1, ARQ75235.1, ARQ75236.1, ARQ75429.1, ARQ75751.1, ARQ75871.1, ARQ75872.1, ARQ75873.1, ARQ75874.1, ARQ76511.1
Mostly uncharacterized, incl. Peptidase inhibitor I78 family, and Sugar (and other) transporter: ARQ72916.1, ARQ72917.1, ARQ75234.1, ARQ75235.1, ARQ75236.1, ARQ75429.1, ARQ75751.1, ARQ75871.1, ARQ75872.1, ARQ75873.1, ARQ75874.1, ARQ76511.1
Mixed, incl. Sugar (and other) transporter, and 50S ribosome-binding GTPase: ARQ72916.1, ARQ72917.1, ARQ75429.1, ARQ75751.1, ARQ76511.1
Mixed, incl. Band 7 domain, and FtsJ-like methyltransferase: hflB, rlmE, hflC, hflK, hflX, miaA
C4-dicarboxylate transport: ARQ74098.1, ARQ74099.1, ARQ74100.1, B6D87_09845, ARQ74499.1, ARQ74500.1
Mixed, incl. Carbon fixation, and MmgE/PrpD N-terminal domain: ARQ74494.1, ARQ74495.1, ARQ74496.1, ARQ74497.1, ARQ76285.1, ARQ76286.1, ARQ76287.1
Mixed, incl. Regulation of cell cycle, and Iron-containing redox enzyme: ARQ74067.1, ARQ74068.1, apeB, ARQ74070.1, minE, minD, minC, lpxL, ARQ74075.1, ARQ74154.1, ARQ74155.1, ARQ74156.1, ARQ74158.1
Regulation of cell cycle, and ATP binding protein MinD/FleN: minE, minD, minC, lpxL, ARQ74075.1
Mixed, incl. Iron-containing redox enzyme, and Rhodanese-like domain superfamily: ARQ74070.1, ARQ74154.1, ARQ74155.1, ARQ74156.1, ARQ74158.1
Mixed, incl. Helix_turn_helix, mercury resistance, and DUF883 N-terminal domain: ARQ72748.1, ARQ72749.1, ARQ72750.1, ARQ73919.1, ARQ73920.1, ARQ73921.1, ARQ73922.1, ARQ73943.1, ARQ73944.1, ARQ73945.1, ARQ73946.1, ARQ76938.1, ARQ73947.1, ARQ73948.1, ARQ73949.1, ARQ75436.1, ARQ75530.1, ARQ75531.1, ARQ77016.1, ARQ76054.1, B6D87_20060, ARQ76355.1, ARQ76356.1, ARQ76357.1, cueR
Mixed, incl. DUF883 N-terminal domain, and Potassium ion transport: ARQ72748.1, ARQ72749.1, ARQ72750.1, ARQ73919.1, ARQ73920.1, ARQ73921.1, ARQ73922.1, ARQ73943.1, ARQ73944.1, ARQ73945.1, ARQ73946.1, ARQ76938.1, ARQ73947.1, ARQ73948.1, ARQ73949.1, ARQ77016.1
Mixed, incl. DUF883 N-terminal domain, and dGTP catabolic process: ARQ73921.1, ARQ73943.1, ARQ73944.1, ARQ73945.1, ARQ73946.1, ARQ76938.1, ARQ73947.1, ARQ73948.1, ARQ73949.1, ARQ77016.1
Mixed, incl. TrkA-N domain, and Positive regulation of ion transport: ARQ76938.1, ARQ73947.1, ARQ73948.1, ARQ73949.1, ARQ77016.1
DUF883 N-terminal domain, and dGTP catabolic process: ARQ73921.1, ARQ73943.1, ARQ73944.1, ARQ73945.1, ARQ73946.1
Heavy-metal-associated domain, and Export across plasma membrane: B6D87_20060, ARQ76355.1, ARQ76356.1, ARQ76357.1, cueR
Mostly uncharacterized, incl. Von Willebrand factor (vWF) type A domain, and YceI-like domain: ARQ73024.1, ARQ73025.1, ARQ73212.1, ARQ73213.1, ARQ73214.1, ARQ73215.1, ARQ73216.1, ARQ74104.1, ARQ74224.1, ARQ74298.1, ARQ74299.1, ARQ74317.1, ARQ74350.1, ARQ74351.1, ARQ74476.1, ARQ74477.1, B6D87_09735, ARQ74479.1, ARQ74480.1, ARQ74934.1, ARQ75043.1, ARQ75044.1, B6D87_12815, ARQ75045.1, ARQ75046.1, ARQ75047.1, ARQ75048.1, ARQ75049.1, ARQ75050.1, ARQ76982.1, ARQ75051.1, ARQ75052.1, ARQ75053.1, ARQ75879.1, ARQ75880.1, ARQ75881.1, ARQ75882.1, ARQ75883.1, ARQ76823.1, ARQ77050.1
Mixed, incl. Von Willebrand factor (vWF) type A domain, and BatD DUF11 like domain: ARQ74104.1, ARQ74298.1, ARQ74299.1, ARQ74317.1, ARQ74350.1, ARQ74351.1, ARQ74476.1, ARQ74477.1, B6D87_09735, ARQ74479.1, ARQ74480.1, ARQ75043.1, ARQ75044.1, B6D87_12815, ARQ75045.1, ARQ75046.1, ARQ75047.1, ARQ75048.1, ARQ75049.1, ARQ75050.1, ARQ76982.1, ARQ75051.1, ARQ75052.1, ARQ75053.1, ARQ77050.1
Mixed, incl. Von Willebrand factor (vWF) type A domain, and BatD DUF11 like domain: ARQ74350.1, ARQ74351.1, ARQ74476.1, ARQ74477.1, B6D87_09735, ARQ74479.1, ARQ74480.1, ARQ75043.1, ARQ75044.1, B6D87_12815, ARQ75045.1, ARQ75046.1, ARQ75047.1, ARQ75048.1, ARQ75049.1, ARQ75050.1, ARQ76982.1, ARQ75051.1, ARQ75052.1, ARQ75053.1
Mixed, incl. Von Willebrand factor (vWF) type A domain, and BatD DUF11 like domain: ARQ74350.1, ARQ74351.1, B6D87_12815, ARQ75045.1, ARQ75046.1, ARQ75047.1, ARQ75048.1, ARQ75049.1, ARQ75050.1, ARQ76982.1, ARQ75051.1, ARQ75052.1, ARQ75053.1
Mixed, incl. Von Willebrand factor (vWF) type A domain, and BatD DUF11 like domain: ARQ75045.1, ARQ75046.1, ARQ75047.1, ARQ75048.1, ARQ75049.1, ARQ75050.1
Mixed, incl. Spermidine synthase activity, and Sulfatase: ARQ74350.1, ARQ74351.1, ARQ76982.1, ARQ75051.1, ARQ75052.1, ARQ75053.1
Mixed, incl. BatD DUF11 like domain, and Methanol metabolic process: ARQ74476.1, ARQ74477.1, B6D87_09735, ARQ74479.1, ARQ74480.1
Ribosome biogenesis, and tRNA processing: engB, coaD, rsmD, trmB, ARQ73027.1, ARQ73251.1, ARQ76911.1, nadD, rsfS, rlmH, ARQ76913.1, obgE, ARQ76919.1, der, cmk, truA, ARQ75415.1, tilS, yhbY, prmA, rlmB, rsmG, mnmG, mnmE
Mixed, incl. DNA-templated transcription, elongation, and AI-2E family transporter: ARQ74104.1, ARQ74298.1, ARQ74299.1, ARQ74317.1, ARQ77050.1
Mixed, incl. YceI-like domain, and Protein of unknown function (DUF3299): ARQ73024.1, ARQ73025.1, ARQ73212.1, ARQ73213.1, ARQ73214.1, ARQ73215.1, ARQ73216.1, ARQ74224.1, ARQ74934.1, ARQ75879.1, ARQ75880.1, ARQ75881.1, ARQ75882.1, ARQ75883.1, ARQ76823.1
Mixed, incl. Protein of unknown function (DUF3299), and YceI-like domain: ARQ73024.1, ARQ73025.1, ARQ73212.1, ARQ73213.1, ARQ73214.1, ARQ73215.1, ARQ73216.1, ARQ74224.1, ARQ74934.1, ARQ76823.1
Protein of unknown function (DUF3299), and FtsX-like permease family: ARQ73212.1, ARQ73213.1, ARQ73214.1, ARQ73215.1, ARQ76823.1
Mixed, incl. Pseudouridine synthesis, and rRNA (guanine) methyltransferase activity: engB, coaD, rsmD, trmB, ARQ76913.1, obgE, ARQ76919.1, der, cmk, truA, ARQ75415.1, tilS, rlmB, rsmG, mnmG, mnmE
Mixed, incl. YceI-like domain, and Cardiolipin synthase activity: ARQ75879.1, ARQ75880.1, ARQ75881.1, ARQ75882.1, ARQ75883.1
Mixed, incl. rRNA (guanine) methyltransferase activity, and RNA-binding S4 domain: engB, obgE, ARQ76919.1, rlmB, rsmG, mnmG, mnmE
Cilium: ARQ74627.1, flhB, fliR, ARQ74630.1, fliP, ARQ74632.1, ARQ74633.1, ARQ74634.1, ARQ76957.1, fliG, fliH, fliI, ARQ74641.1, fliS, ARQ74644.1, flgA, flgB-2, ARQ74656.1, flgD, flgE, ARQ74659.1, flgG, flgH, flgI, flgK, flgL, flhA, flhB-2, ARQ75377.1, fliQ, fliP-2, fliO, fliN, ARQ75382.1, ARQ75383.1, ARQ75384.1, ARQ75389.1, fliI-2, ARQ75391.1, ARQ76998.1, ARQ75392.1, fliE, flgL-2, ARQ75403.1, ARQ75404.1, flgI-2, flgH-2, flgG-2, flgF, ARQ75741.1, ARQ75742.1, flgC, flgB, ARQ76162.1
Cilium: ARQ74634.1, ARQ76957.1, fliG, fliH, fliI, ARQ74641.1, fliS, ARQ74644.1, flgA, flgB-2, ARQ74656.1, flgD, flgE, ARQ74659.1, flgG, flgH, flgI, flgK, flgL, flhA, flhB-2, ARQ75377.1, fliQ, fliP-2, fliO, fliN, ARQ75382.1, ARQ75383.1, ARQ75384.1, ARQ75389.1, fliI-2, ARQ75391.1, ARQ76998.1, ARQ75392.1, fliE, flgL-2, ARQ75403.1, ARQ75404.1, flgI-2, flgH-2, flgG-2, flgF, ARQ75741.1, ARQ75742.1, flgC, flgB, ARQ76162.1
Mixed, incl. Flagellar assembly, and Flagellar basal body rod FlgEFG protein C-terminal: flhA, flhB-2, ARQ75377.1, fliQ, fliP-2, fliO, fliN, ARQ75382.1, ARQ75383.1, ARQ75384.1, ARQ75389.1, fliI-2, ARQ75391.1, ARQ76998.1, ARQ75392.1, fliE, flgL-2, ARQ75403.1, ARQ75404.1, flgI-2, flgH-2, flgG-2, flgF, ARQ75741.1, ARQ75742.1, flgC, flgB
